L-lysine degradation via saccharopine pathway in Pseudobacteriovorax antillogorgiicola

Class: Amino-acid degradation. Proteins placed by automatic annotation (unreviewed entries).

Sub-pathway: glutaryl-CoA from L-lysine
Step 6 of 6: dihydrolipoyllysine-residue succinyltransferase (EC 2.3.1.61). Genes: SAMN06296036_101114 (A0A1Y6B3I1)
  N(6)-[(R)-dihydrolipoyl]-L-lysyl-[protein] + succinyl-CoA = N(6)-[(R)-S(8)-succinyldihydrolipoyl]-L-lysyl-[protein] + CoA [RHEA:15213]
